Cell cycle organisation > DNA replication > elongation > DNA polymerase alpha complex > replication fork tethering component POLA2
Trochodendron aralioides, MapMan bin assignment (PLAZA 5.0)

Identifier: 13.2.3.1.2
Parent bin: Cell cycle organisation > DNA replication > elongation > DNA polymerase alpha complex

Genes assigned to this bin (1):
- TAR374G0226
